Fatty acid beta-oxidation in Brettanomyces nanus

Class: Lipid metabolism. Proteins placed by automatic annotation (unreviewed entries).

Member: enoyl-CoA hydratase 2 (EC 4.2.1.119); (3R)-hydroxyacyl-CoA dehydrogenase (EC 1.1.1.n12). Genes: FOA43_000750 (A0A875RNB7)
  a (3R)-3-hydroxyacyl-CoA = a (2E)-enoyl-CoA + H2O [RHEA:26526]
  a (3R)-3-hydroxyacyl-CoA + NAD(+) = a 3-oxoacyl-CoA + NADH + H(+) [RHEA:32711]
